Organism: Cardamine hirsuta
Source: MapMan bin assignment (PLAZA 5.0)

Genes assigned to this bin (2):
- CARHR039980
- CARHR280010

MapMan bin: Chromatin organisation > post-translational histone modification > histone lysine methylation > class-I histone methyltransferase activities > PRC2 histone methylation complex > associated protein factors > PRC2-recruiting factor (TRB)
Identifier: 12.3.3.2.1.2.1
Parent bin: Chromatin organisation > post-translational histone modification > histone lysine methylation > class-I histone methyltransferase activities > PRC2 histone methylation complex > associated protein factors
